Organism: Pseudomonas aeruginosa. Proteins placed by automatic annotation (unreviewed entries).

Other members. Genes: guaA (B6CVU0)

Pathway: GMP biosynthesis (purine metabolism) in Pseudomonas aeruginosa.
